Organism: Sphingorhabdus lacus. Proteins placed by automatic annotation (unreviewed entries).

Sub-pathway: L-glutamate from L-proline
Step 2 of 2: L-glutamate gamma-semialdehyde dehydrogenase (EC 1.2.1.88); proline dehydrogenase (EC 1.5.5.2). Genes: EUU25_01810 (A0A6I6L5Z8)
  L-glutamate 5-semialdehyde + NAD(+) + H2O = L-glutamate + NADH + 2 H(+) [RHEA:30235]
  L-proline + a quinone = (S)-1-pyrroline-5-carboxylate + a quinol + H(+) [RHEA:23784]

Pathway: L-proline degradation into L-glutamate (amino-acid degradation) in Sphingorhabdus lacus.
